A KEGG organism pathway
Organism: Vreelandella venusta MA-ZP17-13 (Prokaryotes > Bacteria > other Gammaproteobacteria > Vreelandella)
The steps and any description are KEGG's general ones. This genome's genes are matched to them by orthology.

Reactions:
* Homogentisate => 4-Maleylacetoacetate. Homogentisate + Oxygen <=> 4-Maleylacetoacetate (R02519, EC 1.13.11.5). Catalysed by homogentisate 1,2-dioxygenase: EI420_18695.
* 4-Maleylacetoacetate <=> 4-Fumarylacetoacetate (R03181, EC 5.2.1.2). Catalysed by maleylacetoacetate isomerase: maiA (EI420_18705).
* 4-Fumarylacetoacetate => Fumarate + Acetoacetate. Acetoacetate + Fumarate <=> 4-Fumarylacetoacetate + H2O (R01364, EC 3.7.1.2). Catalysed by fumarylacetoacetate (FAA) hydrolase: EI420_18700.
* Acrylic acid => Propenoyl-CoA. Acetyl-CoA + Acrylic acid <=> Acetate + Propenoyl-CoA (R05509, EC 2.8.3.12). Catalysed by glutaconate CoA-transferase, subunit B: EI420_18840.
* Acrylamide => Acrylic acid. Acrylic acid + Ammonia <=> Acrylamide + H2O (R05551, EC 3.5.1.4). Catalysed by amidase: EI420_08280, EI420_12640.
* Phenylacetaldehyde => Phenylacetic acid. Phenylacetaldehyde + NAD+ + H2O <=> Phenylacetic acid + NADH + H+ (R02536, EC 1.2.1.39). Catalysed by phenylacetaldehyde dehydrogenase: EI420_18550.
* 2-Phenylacetamide => Phenylacetic acid. 2-Phenylacetamide + H2O <=> Phenylacetic acid + Ammonia (R02540, EC 3.5.1.4). Catalysed by amidase: EI420_08280, EI420_12640.
* Phenylacetonitrile => Phenylacetic acid. Phenylacetonitrile + 2 H2O <=> Phenylacetic acid + Ammonia (R07855, EC 3.5.5.1). Catalysed by nitrilase: EI420_18255.

Other genes on the map:
* EI420_18845: CoA transferase subunit

The pathway described above: Styrene degradation - Vreelandella venusta MA-ZP17-13
KEGG pathway hvn00643
Class: Metabolism > Xenobiotics biodegradation and metabolism
